Organism: Mus musculus (translated from human by orthology)
Evidence: text mining, prediction, high-throughput screens or automatic expansion of pathway diagrams; not curated as such by hand

Text-mined or predicted regulation:
1. Fos (Protein c-Fos) regulates transcription of [this gene product] [PAZAR, DoRothEA confidence D; PMID 20139302]
2. Transcription factors without a cited paper, each regulates transcription of [this gene product]: Ctcf, Egr1, Esr1, Ets1, Foxa1, Foxp1, Gata2, Mitf, Stat1, Tfap2c [PAZAR, DoRothEA confidence D]; E2f1, E2f4 [HOCOMOCO, PAZAR, DoRothEA confidence C]; Nfya, Rfx5 [ReMap, DoRothEA confidence D]; Pax5 [ENCODE-proximal]

Target: Flywch1
Identifier: Q8CI03
Protein name: FLYWCH-type zinc finger-containing protein 1